Organism: Oryza australiensis

Inferred computationally, by protein orthology, from the curated rice pathway; names of forms and residue numbers follow that pathway's proteins.

Steps (the source gives no order; links and order are inferred where one step's product is used by another):

(1) phosphorylation of SPL11
Equation: Homologues of SPL11 => Homologues of phosphorylated-SPL11
Location: nucleoplasm
Catalysed by: Homologues of SPIN6, protein kinase activity
Where:
  Homologues of SPL11 = any of SPL11 (AuLcomp4345_c0_seq1), SPL11 (AuLcomp4343_c0_seq1)
  Homologues of phosphorylated-SPL11 = any of phospho-phosphorylated-SPL11 (AuLcomp4345_c0_seq1), phospho-phosphorylated-SPL11 (AuLcomp4343_c0_seq1)
  phospho-phosphorylated-SPL11 (AuLcomp4345_c0_seq1): with phosphorylated residue
  phospho-phosphorylated-SPL11 (AuLcomp4343_c0_seq1): with phosphorylated residue
  Homologues of SPIN6 = any of AuLcomp38630_c0_seq5, AuLcomp38642_c0_seq2, AuLcomp38642_c0_seq5, AuLcomp38630_c0_seq3, AuLcomp38642_c0_seq1, AuLcomp356374_c0_seq1, AuLcomp38642_c0_seq3, AuLcomp38642_c0_seq4, AuLcomp38642_c0_seq6, AuLcomp38630_c0_seq1, AuLcomp38630_c0_seq2, AuLcomp38630_c0_seq4, AuLcomp237836_c0_seq1, AuLcomp238098_c0_seq1, AuLcomp38630_c0_seq6, AuLcomp354688_c0_seq1
Next: step 2

(2) ubiquitination of SPIN6
Equation: Homologues of SPIN6 => Homologues of SPIN6 ubi
Location: nucleoplasm
Catalysed by: Homologues of phosphorylated-SPL11, ubiquitin-ubiquitin ligase activity
Where:
  Homologues of SPIN6 ubi = any of AuLcomp38630_c0_seq5 {ubiquitinylated lysine}, AuLcomp38642_c0_seq2 {ubiquitinylated lysine}, AuLcomp38642_c0_seq5 {ubiquitinylated lysine}, AuLcomp38630_c0_seq3 {ubiquitinylated lysine}, AuLcomp38642_c0_seq1 {ubiquitinylated lysine}, AuLcomp356374_c0_seq1 {ubiquitinylated lysine}, AuLcomp38642_c0_seq3 {ubiquitinylated lysine}, AuLcomp38642_c0_seq4 {ubiquitinylated lysine}, AuLcomp38642_c0_seq6 {ubiquitinylated lysine}, AuLcomp38630_c0_seq1 {ubiquitinylated lysine}, AuLcomp38630_c0_seq2 {ubiquitinylated lysine}, AuLcomp38630_c0_seq4 {ubiquitinylated lysine}, AuLcomp237836_c0_seq1 {ubiquitinylated lysine}, AuLcomp238098_c0_seq1 {ubiquitinylated lysine}, AuLcomp38630_c0_seq6 {ubiquitinylated lysine}, AuLcomp354688_c0_seq1 {ubiquitinylated lysine}

(3) phosphorylation of RBOHB by SDS2 complex
Equation: Homologues of RBOHB => Homologues of phosphorylated-RBOHB
Location: plasma membrane
Catalysed by: Homologues of phosphorylated-RLCK176 [cytosol], protein kinase activity
Where:
  Homologues of RBOHB = any of RBOHB (AuLcomp7366_c0_seq1), RBOHB (AuLcomp7366_c0_seq3), RBOHB (AuLcomp7367_c0_seq3), RBOHB (AuLcomp7367_c0_seq6), RBOHB (AuLcomp7367_c0_seq1)
  Homologues of phosphorylated-RBOHB = any of phospho-phosphorylated-RBOHB (AuLcomp7366_c0_seq1), phospho-phosphorylated-RBOHB (AuLcomp7366_c0_seq3), phospho-phosphorylated-RBOHB (AuLcomp7367_c0_seq3), phospho-phosphorylated-RBOHB (AuLcomp7367_c0_seq6), phospho-phosphorylated-RBOHB (AuLcomp7367_c0_seq1)
  phospho-phosphorylated-RBOHB (AuLcomp7366_c0_seq1): with phosphorylated residue
  phospho-phosphorylated-RBOHB (AuLcomp7366_c0_seq3): with phosphorylated residue
  phospho-phosphorylated-RBOHB (AuLcomp7367_c0_seq3): with phosphorylated residue
  phospho-phosphorylated-RBOHB (AuLcomp7367_c0_seq6): with phosphorylated residue
  phospho-phosphorylated-RBOHB (AuLcomp7367_c0_seq1): with phosphorylated residue
  Homologues of phosphorylated-RLCK176 = any of phospho-phosphorylated-RLCK176 (AuLcomp19621_c0_seq1), phospho-phosphorylated-RLCK176 (AuLcomp28513_c0_seq1), phospho-phosphorylated-RLCK176 (AuLcomp19621_c0_seq3), phospho-phosphorylated-RLCK176 (AuLcomp28511_c0_seq1), phospho-phosphorylated-RLCK176 (AuLcomp19621_c0_seq2)
  phospho-phosphorylated-RLCK176 (AuLcomp19621_c0_seq1): with phosphorylated residue
  phospho-phosphorylated-RLCK176 (AuLcomp28513_c0_seq1): with phosphorylated residue
  phospho-phosphorylated-RLCK176 (AuLcomp19621_c0_seq3): with phosphorylated residue
  phospho-phosphorylated-RLCK176 (AuLcomp28511_c0_seq1): with phosphorylated residue
  phospho-phosphorylated-RLCK176 (AuLcomp19621_c0_seq2): with phosphorylated residue
Next: step 4

(4) RBOHB generate superoxide in plasma membrane in response to biotic stress
Equation: O2 + NADPH => NADP+ + H+ + O2.-
Location: cytosol
Catalysed by: Homologues of phosphorylated-RBOHB [plasma membrane], oxidoreductase activity, acting on NAD(P)H (EC 1.6)
Where:
  O2.- = superoxide

(5) Superoxide dismutase cytosol
Equation: H+ + O2.- => O2 + H2O2
Location: cytosol
Catalysed by: Homologues of copper/zinc superoxide dismutase, superoxide dismutase copper chaperone activity
Where:
  Homologues of copper/zinc superoxide dismutase = any of AuLcomp12109_c0_seq1, AuLcomp6548_c0_seq1, AuLcomp12110_c0_seq1, AuLcomp6549_c0_seq1, AuLcomp6913_c0_seq1, AuLcomp22797_c0_seq1, AuLcomp6912_c0_seq1
Follows, from another pathway: RBOHs generate superoxide from oxygen in plasma membrane

(6) Fungal recognition step 2: CEBiP:chitin activates CERK1
Equation: CERK1:RacGEF1 + 2xCEBiP:Chitin => Chitin:CEBiP:PhosCERK1:RacGEF1
Location: plasma membrane
Where:
  CERK1:RacGEF1 = complex of Ghost homologue of RacGEF1, Homologues of CERK1
  Homologues of CERK1 = any of CERK1 (AuLcomp61521_c0_seq1), CERK1 (AuLcomp61540_c0_seq1)
  2xCEBiP:Chitin = complex of 2 Homologues of CEBiP, chitin (from fungal pathogen)
  Homologues of CEBiP = any of CEBiP (AuLcomp2806_c0_seq1), CEBiP (AuLcomp2805_c0_seq1)
  chitin (from fungal pathogen) = complex of GlcNAc
  GlcNAc = aldehydo-N-acetyl-D-glucosamine
  Chitin:CEBiP:PhosCERK1:RacGEF1 = complex of Ghost homologue of RacGEF1, Homologues of phosphorylated-CERK1, 2xCEBiP:Chitin
  Homologues of phosphorylated-CERK1 = any of phospho-phosphorylated-CERK1 (AuLcomp61521_c0_seq1), phospho-phosphorylated-CERK1 (AuLcomp61540_c0_seq1)
  phospho-phosphorylated-CERK1 (AuLcomp61521_c0_seq1): with phosphorylated residue
  phospho-phosphorylated-CERK1 (AuLcomp61540_c0_seq1): with phosphorylated residue

Genes (39): AuLcomp12109_c0_seq1, AuLcomp12110_c0_seq1, AuLcomp19621_c0_seq1, AuLcomp19621_c0_seq2, AuLcomp19621_c0_seq3, AuLcomp22797_c0_seq1, AuLcomp237836_c0_seq1, AuLcomp238098_c0_seq1, AuLcomp2805_c0_seq1, AuLcomp2806_c0_seq1, AuLcomp28511_c0_seq1, AuLcomp28513_c0_seq1, AuLcomp354688_c0_seq1, AuLcomp356374_c0_seq1, AuLcomp38630_c0_seq1, AuLcomp38630_c0_seq2, AuLcomp38630_c0_seq3, AuLcomp38630_c0_seq4, AuLcomp38630_c0_seq5, AuLcomp38630_c0_seq6, AuLcomp38642_c0_seq1, AuLcomp38642_c0_seq2, AuLcomp38642_c0_seq3, AuLcomp38642_c0_seq4, AuLcomp38642_c0_seq5, AuLcomp38642_c0_seq6, AuLcomp4343_c0_seq1, AuLcomp4345_c0_seq1, AuLcomp61521_c0_seq1, AuLcomp61540_c0_seq1, AuLcomp6548_c0_seq1, AuLcomp6549_c0_seq1, AuLcomp6912_c0_seq1, AuLcomp6913_c0_seq1, AuLcomp7366_c0_seq1, AuLcomp7366_c0_seq3, AuLcomp7367_c0_seq1, AuLcomp7367_c0_seq3, AuLcomp7367_c0_seq6

Pathway: Recognition of fungal and bacterial pathogens and immunity response
Plant Reactome R-OAU-9611432; GO: response to stress (GO:0006950)

Part of: Responses to stimuli: biotic stimuli and stresses